L-phenylalanine degradation in Caballeronia novacaledonica

Class: Amino-acid degradation. Proteins placed by automatic annotation (unreviewed entries).

Sub-pathway: acetoacetate and fumarate from L-phenylalanine
Step 4 of 6: homogentisate 1,2-dioxygenase (EC 1.13.11.5). Genes: hmgA (NOV72_05347, A0A2U3ID79)
  homogentisate + O2 = 4-maleylacetoacetate + H(+) [RHEA:15449]

Not placed at a step:
Other members. Genes: NOV72_04967 (A0A2U3IC29), NOV72_05346 (A0A2U3ID46)
